Pantothenate/CoA biosynthesis in Pseudalgibacter alginicilyticus HZ22

Genome GCF_001310225.1 (Bacteroidota); 7 of 13 orthologous groups present.

- PanB, Ketopantoate hydroxymethyltransferase (COG0413; EC 2.1.2.11): APS56_RS02390 (WP_054724432.1, 272 aa)
- PanD, Aspartate 1-decarboxylase (COG0853; EC 4.1.1.11): APS56_RS12060 (WP_054728487.1, 116 aa)
- GadA, Aspartate 1-decarboxylase (COG0076; EC 4.1.1.11): APS56_RS04420 (WP_054725141.1, 457 aa)
- PanC, Pantothenate synthetase (pantoate--beta-alanine ligase, AMP-forming) (COG0414; EC 6.3.2.1): APS56_RS12055 (WP_054728484.1, 282 aa)
- CoaBC, Phosphopantothenoylcysteine synthetase (COG0452; EC 4.1.1.36;EC 6.3.2.5): APS56_RS16385 (WP_054730908.1, 403 aa)
- CoaD, Phosphopantetheine adenylyltransferase (COG0669; EC 2.7.7.3): APS56_RS14835 (WP_054730074.1, 151 aa)
- CoaE, Dephospho-CoA kinase (COG0237; EC 2.7.1.24): APS56_RS16415 (WP_054730922.1, 197 aa)
Not found in this genome: PanE (COG1893), aPPS (COG1701), CoaA (COG1072), PanK (COG5146), PoK (COG1829), CAB4 (COG1019)
